NAD Metabolism in Porphyromonas levii DSM 23370
Subsystem of EMBL GEMs Porphyromonas levii DSM 23370, a genome-scale metabolic model of Porphyromonas levii DSM 23370. It holds 4 reactions and 2 genes.
The model file names no subsystems; reactions are grouped by the subsystem or pathway that their identifiers have in BiGG, VMH, KEGG or MetaCyc, so a group may be only a fragment of its pathway.

- ATP + Deamino-NAD+ + L-Glutamine + H2O -> AMP + L-Glutamate + H+ + NAD+ + Diphosphate in the cytosol. Nicotinate-mononucleotide adenylyltransferase (EC 6.3.5.1), encoded by WP_018358452.1.
- Phosphate + N Ribosylnicotinamide C11H15N2O5 <-> H+ + Nicotinamide + Alpha-D-Ribose 1-phosphate in the cytosol. Purine nucleoside phosphorylase (EC 2.4.2.1), encoded by WP_033408412.1.
- H+ + Nicotinate + Alpha-D-Ribose 1-phosphate -> Phosphate + Nicotinate D-ribonucleoside in the cytosol. Nucleotide phosphatase (EC 2.4.2.1), encoded by WP_033408412.1.
- ATP + Nicotinate D-ribonucleoside -> ADP + H+ + Nicotinate D-ribonucleotide in the cytosol. Nicotinate D-ribonucleotide synthase (ATP) (EC 2.7.1.173), no gene assigned.

Genes: WP_018358452.1, WP_033408412.1